One subsystem of EMBL GEMs Lactobacillus saniviri JCM 17471 DSM 24301, a genome-scale metabolic model of Lactobacillus saniviri JCM 17471 DSM 24301: 3 reactions and 1 gene.
The model file names no subsystems; reactions are grouped by the subsystem or pathway that their identifiers have in BiGG, VMH, KEGG or MetaCyc, so a group may be only a fragment of its pathway.

reaction | equation | compartment | EC | gene rule | PMID
2-aceto-2-hydroxybutanoate synthase | 2-Oxobutanoate + H+ + Pyruvate -> (S)-2-Aceto-2-hydroxybutanoate + CO2 | cytosol | 2.2.1.6 | WP_054776860.1 | -
Ketol-acid reductoisomerase (2-Acetolactate) | (S)-2-Aceto-2-hydroxybutanoate + H+ + NADPH <-> (R)-2,3-Dihydroxy-3-methylpentanoate + NADP+ | cytosol | 1.1.1.86 | - | -
Acetolactate synthase | H+ + 2 Pyruvate -> (S)-2-Acetolactate + CO2 | cytosol | 2.2.1.6 | WP_054776860.1 | -

Subsystem: Valine, leucine, and isoleucine metabolism